One subsystem of EMBL GEMs Roseovarius lutimaris DSM 28463, a genome-scale metabolic model of Roseovarius lutimaris DSM 28463: 20 reactions and 19 genes.
The model file names no subsystems; reactions are grouped by the subsystem or pathway that their identifiers have in BiGG, VMH, KEGG or MetaCyc, so a group may be only a fragment of its pathway.

- L-Aspartate + GTP + IMP => N6-(1,2-Dicarboxyethyl)-AMP + GDP + 2 H+ + Phosphate in the cytosol. Adenylosuccinate synthase (EC 6.3.4.4), encoded by WP_092833363.1.
- N6-(1,2-Dicarboxyethyl)-AMP <=> AMP + Fumarate in the cytosol. Adenylsuccinate lyase (EC 4.3.2.2), encoded by WP_092837370.1.
- (S)-2-[5-Amino-1-(5-phospho-D-ribosyl)imidazole-4-carboxamido]succinate <=> 5-Amino-1-(5-Phospho-D-ribosyl)imidazole-4-carboxamide + Fumarate in the cytosol. Adenylosuccinate lyase (EC 4.3.2.2), encoded by WP_092837370.1.
- 10-Formyltetrahydrofolate + 5-Amino-1-(5-Phospho-D-ribosyl)imidazole-4-carboxamide <=> 5-Formamido-1-(5-phospho-D-ribosyl)imidazole-4-carboxamide + 5,6,7,8-Tetrahydrofolate in the cytosol. Phosphoribosylaminoimidazolecarboxamide formyltransferase (EC 2.1.2.3), encoded by WP_092841603.1.
- H2O + IMP <=> 5-Formamido-1-(5-phospho-D-ribosyl)imidazole-4-carboxamide in the cytosol. IMP cyclohydrolase (EC 3.5.4.10), encoded by WP_092841603.1.
- 10-Formyltetrahydrofolate + N1-(5-Phospho-D-ribosyl)glycinamide <=> N2-Formyl-N1-(5-phospho-D-ribosyl)glycinamide + H+ + 5,6,7,8-Tetrahydrofolate in the cytosol. Phosphoribosylglycinamide formyltransferase (EC 2.1.2.2), encoded by WP_092837020.1.
- ATP + N2-Formyl-N1-(5-phospho-D-ribosyl)glycinamide + L-Glutamine + H2O => ADP + 2-(Formamido)-N1-(5-phospho-D-ribosyl)acetamidine + L-Glutamate + H+ + Phosphate in the cytosol. Phosphoribosylformylglycinamidine synthase (EC 6.3.5.3), encoded by WP_092837125.1.
- ATP + 2-(Formamido)-N1-(5-phospho-D-ribosyl)acetamidine => ADP + 5-amino-1-(5-phospho-D-ribosyl)imidazole + 2 H+ + Phosphate in the cytosol. Phosphoribosylaminoimidazole synthase (EC 6.3.3.1), encoded by WP_092837023.1.
- L-Aspartate + Carbamoyl phosphate => N-Carbamoyl-L-aspartate + H+ + Phosphate in the cytosol. Aspartate carbamoyltransferase (EC 2.1.3.2), encoded by WP_092841414.1.
- (S)-Dihydroorotate + H2O <=> N-Carbamoyl-L-aspartate + H+ in the cytosol. Dihydroorotase (EC 3.5.2.3), encoded by WP_092833085.1 or WP_092841418.1.
- ATP + L-Glutamine + H2O + UTP => ADP + CTP + L-Glutamate + 2 H+ + Phosphate in the cytosol. CTP synthase (glutamine) (EC 6.3.4.2), encoded by WP_092833355.1.
- (S)-Dihydroorotate + O2 => Hydrogen peroxide + Orotate in the cytosol. Dihydoorotic acid dehydrogenase  irreversible (EC 1.3.99.11), no gene assigned.
- Orotidine 5'-phosphate + Diphosphate <=> Orotate + 5-Phospho-alpha-D-ribose 1-diphosphate in the cytosol. Orotate phosphoribosyltransferase (EC 2.4.2.10), encoded by WP_092833084.1.
- L-Glutamine + H2O + 5-Phospho-alpha-D-ribose 1-diphosphate => L-Glutamate + Diphosphate + 5-Phospho-beta-D-ribosylamine in the cytosol. Glutamine phosphoribosyldiphosphate amidotransferase (EC 2.4.2.14), encoded by WP_092833426.1.
- ATP + Glycine + 5-Phospho-beta-D-ribosylamine <=> ADP + N1-(5-Phospho-D-ribosyl)glycinamide + H+ + Phosphate in the cytosol. Phosphoribosylglycinamide synthase (EC 6.3.4.13), encoded by WP_092837023.1 or WP_092839220.1.
- H2O + IMP + NAD+ => H+ + NADH + Xanthosine 5'-phosphate in the cytosol. IMP dehydrogenase (EC 1.1.1.205), encoded by WP_092841784.1 or WP_092842452.1.
- ATP + Ammonium + Xanthosine 5'-phosphate => AMP + GMP + 2 H+ + Diphosphate in the cytosol. GMP synthase (EC 6.3.5.2), encoded by WP_092841121.1.
- ATP + L-Glutamine + H2O + Xanthosine 5'-phosphate => AMP + L-Glutamate + GMP + 2 H+ + Diphosphate in the cytosol. GMP synthase (EC 6.3.5.2), encoded by WP_092833515.1 or WP_092841121.1.
- H+ + Orotidine 5'-phosphate => CO2 + UMP in the cytosol. Orotidine-5'-phosphate decarboxylase (EC 4.1.1.23), encoded by WP_092838626.1.
- 5-amino-1-(5-phospho-D-ribosyl)imidazole-4-carboxylate + L-Aspartate + ATP => (S)-2-[5-Amino-1-(5-phospho-D-ribosyl)imidazole-4-carboxamido]succinate + ADP + H+ + Phosphate in the cytosol. Phosphoribosylaminoimidazolesuccinocarboxamide synthase (EC 6.3.2.6), encoded by WP_092836994.1.

Genes: WP_092837370.1, WP_092833363.1, WP_092841603.1, WP_092841414.1, WP_092833355.1, WP_092833085.1, WP_092841418.1, WP_092837020.1, WP_092833426.1, WP_092841121.1, WP_092833515.1, WP_092841784.1, WP_092842452.1, WP_092838626.1, WP_092833084.1, WP_092837023.1, WP_092839220.1, WP_092836994.1, WP_092837125.1

Subsystem: Purine and Pyrimidine Biosynthesis